Organism: Zea mays Ki3
Source: MaizeGDB_E2P2_Ki3 E2P2 pathway table (computationally predicted pathway/genome database)

Steps:
1. UDP-α-D-glucuronate => UDP-α-D-galacturonate (EC 5.1.3.6)
   enzyme: UDP-glucuronate 4-epimerase, encoded by Zm00029ab011030, Zm00029ab037320, Zm00029ab181140, Zm00029ab199200, Zm00029ab269060, Zm00029ab292120, Zm00029ab332920, Zm00029ab390420, Zm00029ab415510

Genes (9): Zm00029ab011030, Zm00029ab037320, Zm00029ab181140, Zm00029ab199200, Zm00029ab269060, Zm00029ab292120, Zm00029ab332920, Zm00029ab390420, Zm00029ab415510

This is the pathway UDP-α-D-galacturonate biosynthesis I (from UDP-D-glucuronate)

Identifier: PWY-4861
Synonyms: UDP-galacturonic acid biosynthesis; UDP-GalA biosynthesis; UDP-D-galacturonate biosynthesis I (from UDP-D-glucuronate)
Pathway class: UDP-sugar Biosynthesis
Evidence in the reference record: computational

Summary (from the reference record of this pathway):
General Information: Galacturonate (GalA) is a major sugar residue of plant polysaccharides and a minor component of some plant arabinogalactan proteins [PMID 8727785]. GalA is also found in various cell-surface polysaccharides of different Gram-negative and Gram-positive bacteria (for review, see [PMID 15563616]). The incorporation of GalA into those polysaccharides is performed by transfer of the GalA residue from its activated nucleotide-sugar form: UDP-α-D-galacturonate (UDP-GalA). This nucleotide sugar is formed through the conversion of UDP-α-D-glucuronate (UDP-GlcA) to UDP-GalA by a nucleotide-sugar 4-epimerase. For some plants, the UDP-α-D-glucuronate biosynthesis (from myo-inositol) leading to the formation of UDP-GlcA from myo-inositol was shown to be a major source of UDP-GalA. However, myo-inositol is not always a quantitatively important source of carbon for cell wall uronide and pentose units.
